L-methionine biosynthesis via de novo pathway in Phaeocystidibacter luteus

Class: Amino-acid biosynthesis. Proteins placed by automatic annotation (unreviewed entries).

Sub-pathway: L-homoserine from L-aspartate
Step 1 of 3: aspartate kinase (EC 2.7.2.4). Genes: F8C67_09845 (A0A6N6RHB0)
  L-aspartate + ATP = 4-phospho-L-aspartate + ADP [RHEA:23776]
Step 2 of 3: aspartate-semialdehyde dehydrogenase (EC 1.2.1.11). Genes: asd (F8C67_04200, A0A6N6RHZ9)
  L-aspartate 4-semialdehyde + phosphate + NADP(+) = 4-phospho-L-aspartate + NADPH + H(+) [RHEA:24284]
Step 3 of 3: homoserine dehydrogenase (EC 1.1.1.3). Genes: F8C67_02455 (A0A6N6RM42)
  L-homoserine + NADP(+) = L-aspartate 4-semialdehyde + NADPH + H(+) [RHEA:15761]

Sub-pathway: L-methionine from L-homocysteine (MetH route)
Step 1 of 1: methionine synthase (EC 2.1.1.13). Genes: metH (F8C67_02445, A0A6N6RM02)
  (6S)-5-methyl-5,6,7,8-tetrahydrofolate + L-homocysteine = (6S)-5,6,7,8-tetrahydrofolate + L-methionine [RHEA:11172]
